Organism: Flintibacter KGMB00164, genome GCF_008727735.1 (Clostridia); 32 of 33 orthologous groups of one pathway present.

- RplA, Ribosomal protein L1 (COG0081): F3I61_RS04605 (WP_008980215.1, 230 aa)
- RplB, Ribosomal protein L2 (COG0090): F3I61_RS13195 (WP_020989773.1, 277 aa)
- RplC, Ribosomal protein L3 (COG0087): F3I61_RS13210 (WP_008982634.1, 241 aa)
- RplD, Ribosomal protein L4 (COG0088): F3I61_RS13205 (WP_008982633.1, 206 aa)
- RplE, Ribosomal protein L5 (COG0094): F3I61_RS13150 (WP_008982622.1, 183 aa)
- RplF, Ribosomal protein L6P/L9E (COG0097): F3I61_RS13135 (WP_008982619.1, 181 aa)
- RplI, Ribosomal protein L9 (COG0359): F3I61_RS12415 (WP_008981225.1, 148 aa)
- RplJ, Ribosomal protein L10 (COG0244): F3I61_RS04600 (WP_110441108.1, 181 aa)
- RplK, Ribosomal protein L11 (COG0080): F3I61_RS04610 (WP_008980216.1, 141 aa)
- RplL, Ribosomal protein L7/L12 (COG0222): F3I61_RS04595 (WP_008980213.1, 125 aa)
- RplM, Ribosomal protein L13 (COG0102): F3I61_RS11800 (WP_020989826.1, 143 aa)
- RplN, Ribosomal protein L14 (COG0093): F3I61_RS13160 (WP_008982624.1, 122 aa)
- RplO, Ribosomal protein L15 (COG0200): F3I61_RS13115 (WP_008982615.1, 146 aa)
- RplP, Ribosomal protein L16/L10AE (COG0197): F3I61_RS13175 (WP_008982627.1, 143 aa)
- RplQ, Ribosomal protein L17 (COG0203): F3I61_RS13060 (WP_008982604.1, 114 aa)
- RplR, Ribosomal protein L18 (COG0256): F3I61_RS13130 (WP_008982618.1, 119 aa)
- RplS, Ribosomal protein L19 (COG0335): F3I61_RS06590 (WP_008980572.1, 113 aa)
- RplT, Ribosomal protein L20 (COG0292): F3I61_RS11530 (WP_008981481.1, 118 aa)
- RplU, Ribosomal protein L21 (COG0261): F3I61_RS03970 (WP_008980082.1, 103 aa)
- RplV, Ribosomal protein L22 (COG0091): F3I61_RS13185 (WP_008982629.1, 110 aa)
- RplW, Ribosomal protein L23 (COG0089): F3I61_RS13200 (WP_008982632.1, 97 aa)
- RplX, Ribosomal protein L24 (COG0198): F3I61_RS13155 (WP_008982623.1, 104 aa)
- RpmA, Ribosomal protein L27 (COG0211): F3I61_RS03960 (WP_008980080.1, 94 aa)
- RpmB, Ribosomal protein L28 (COG0227): F3I61_RS09000 (WP_008981056.1, 62 aa)
- RpmC, Ribosomal protein L29 (COG0255): F3I61_RS13170 (WP_008982626.1, 65 aa)
- RpmD, Ribosomal protein L30/L7E (COG1841): F3I61_RS13120 (WP_008982616.1, 60 aa)
- RpmE, Ribosomal protein L31 (COG0254): F3I61_RS08260 (WP_008980959.1, 68 aa)
- RpmF, Ribosomal protein L32 (COG0333): F3I61_RS03585 (WP_008980006.1, 61 aa)
- RpmG, Ribosomal protein L33 (COG0267): F3I61_RS04625 (WP_008980220.1, 55 aa)
- RpmH, Ribosomal protein L34 (COG0230): F3I61_RS13865 (WP_040649988.1, 44 aa)
- RpmI, Ribosomal protein L35 (COG0291): F3I61_RS11535 (WP_008981480.1, 69 aa)
- RpmJ, Ribosomal protein L36 (COG0257): F3I61_RS13085 (WP_008982609.1, 37 aa)
Not found in this genome: RplY (COG1825)

Pathway or system: Ribosome 50S subunit.
